# Prostate cancer - Chlorocebus sabaeus (green monkey)
KEGG pathway csab05215
Organism: Chlorocebus sabaeus (green monkey) (Eukaryotes > Animals > Mammals > Primates)
Derived from the reference map by orthology, which does not show that the pathway is active here.
Class: Human Diseases > Cancer: specific types

Prostate cancer constitutes a major health problem in Western countries. It is the most frequently diagnosed cancer among men and the second leading cause of male cancer deaths. The identification of key molecular alterations in prostate-cancer cells implicates carcinogen defenses (GSTP1), growth-factor-signaling pathways (NKX3.1, PTEN, and p27), and androgens (AR) as critical determinants of the phenotype of prostate-cancer cells. Glutathione S-transferases (GSTP1) are detoxifying enzymes. Cells of prostatic intraepithelial neoplasia, devoid of GSTP1, undergo genomic damage mediated by carcinogens. NKX3.1, PTEN, and p27 regulate the growth and survival of prostate cells in the normal prostate. Inadequate levels of PTEN and NKX3.1 lead to a reduction in p27 levels and to increased proliferation and decreased apoptosis. Androgen receptor (AR) is a transcription factor that is normally activated by its androgen ligand. During androgen withdrawal therapy, the AR signal transduction pathway also could be activated by amplification of the AR gene, by AR gene mutations, or by altered activity of AR coactivators. Through these mechanisms, tumor cells lead to the emergence of androgen-independent prostate cancer.

## Interactions and regulation (reference wiring, genes placed by orthology)
GSTP1 has lost its interaction with 2-Amino-1-methyl-6-phenylimidazo[4,5-b]pyridine.
CDKN1B has lost its interaction with the complex of CDK2 + CCNE1/CCNE2.
The complex of CDK2 + CCNE1/CCNE2 phosphorylates RB1.
PTEN has lost its interaction with Phosphatidylinositol-3,4,5-trisphosphate.
NKX3-1 has lost its interaction with AKT1/AKT3/AKT2.
AKT1/AKT3/AKT2 activates MDM2, CHUK/IKBKB/IKBKG and MTOR by phosphorylation.
AKT1/AKT3/AKT2 inhibits CASP9, BAD, FOXO1, CDKN1A, CDKN1B and GSK3B by phosphorylation.
CHUK/IKBKB/IKBKG phosphorylates NFKBIA.
MDM2 inhibits TP53.
GSK3B inhibits ATF4 group (ATF4, CREB1, CREB5, CREB3, CREB3L4, CREB3L2, CREB3L3, CREB3L1) and CTNNB1 by phosphorylation.
ATF4 group inhibits EP300/CREBBP.
EP300/CREBBP has lost its interaction with TP53.
CTNNB1 inhibits EP300/CREBBP.
CTNNB1 activates TCF7 group (TCF7, TCF7L1, TCF7L2, LEF1).
TCF7 group induces expression of CCND1.
E2F1/E2F2/E2F3 dissociates from RB1.
EGF group (EGF, PDGFA, PDGFB, INS, PDGFC, PDGFD, IGF1, TGFA) activates EGFR group (EGFR, FGFR1, PDGFRA, ERBB2, INSRR, IGF1R, PDGFRB, FGFR2).
EGFR group activates PIK3CA group (PIK3CA, PIK3CD, PIK3CB, PIK3R1, PIK3R3, PIK3R2) and GRB2.
PIK3CA group activates PDPK1 and AKT1/AKT3/AKT2 via Phosphatidylinositol-3,4,5-trisphosphate.
PDPK1 activates AKT1/AKT3/AKT2 by phosphorylation.
GRB2 activates SOS1/SOS2.
SOS1/SOS2 activates HRAS/KRAS/NRAS.
HRAS/KRAS/NRAS activates BRAF/RAF1/ARAF.
BRAF/RAF1/ARAF activates MAP2K1/MAP2K2 by phosphorylation.
MAP2K1/MAP2K2 activates MAPK1/MAPK3 by phosphorylation.
MAPK1/MAPK3 acts indirectly on AR.
AR induces expression of KLK3.
NFKB1/RELA dissociates from NFKBIA.
NFKB1/RELA induces expression of BCL2.
Dihydrotestosterone activates the complex of AR + HSP90AB1 group (HSP90AB1, HSP90AA1, HSP90B1, 103236665 [HSP90A]).
The complex of AR + HSP90AB1 group activates AR.
Testosterone activates the complex of AR + HSP90AB1 group.
Progesterone/Flutamide/Estradiol-17beta activates the complex of AR + HSP90AB1 group.

## Genes
PIK3CA (103221212): phosphatidylinositol-4,5-bisphosphate 3-kinase catalytic subunit alpha [K00922; EC 2.7.1.153]
PIK3CD (103225637): phosphatidylinositol-4,5-bisphosphate 3-kinase catalytic subunit delta [K00922; EC 2.7.1.153]
PIK3CB (103241599): phosphatidylinositol-4,5-bisphosphate 3-kinase catalytic subunit beta [K00922; EC 2.7.1.153]
PTEN (103216211): phosphatase and tensin homolog [K01110; EC 3.1.3.16, 3.1.3.48, 3.1.3.67]
PLAT (103215685): plasminogen activator, tissue type [K01343; EC 3.4.21.68]
PLAU (103215983): plasminogen activator, urokinase [K01348; EC 3.4.21.73]
KLK3 (103235103): kallikrein related peptidase 3 [K01351; EC 3.4.21.77]
MMP3 (103248344): matrix metallopeptidase 3 [K01394; EC 3.4.24.17]
MMP9 (103245064): matrix metallopeptidase 9 [K01403; EC 3.4.24.35]
CTNNB1 (103227444): catenin beta 1 [K02105]
BAD (103233293): BCL2 associated agonist of cell death [K02158]
BCL2 (103244166): BCL2, apoptosis regulator [K02161]
CDK2 (103238495): cyclin dependent kinase 2 [K02206; EC 2.7.11.22]
NFKB1 (103236047): nuclear factor kappa [K02580]
TCF7 (103244543): transcription factor 7 (T-cell specific, HMG-box) [K02620]
PIK3R1 (103222594): phosphoinositide-3-kinase regulatory subunit 1 [K02649]
PIK3R3 (103224900): phosphoinositide-3-kinase regulatory subunit 3 [K02649]
PIK3R2 (103234391): phosphoinositide-3-kinase regulatory subunit 2 [K02649]
HRAS (103246363): HRas proto-oncogene, GTPase [K02833]
GSK3B (103228213): glycogen synthase kinase 3 beta [K03083; EC 2.7.11.26]
SOS1 (103220440): SOS Ras/Rac guanine nucleotide exchange factor 1 [K03099]
SOS2 (103228953): SOS Ras/Rho guanine nucleotide exchange factor 2 [K03099]
HSP90AB1 (103221436): heat shock protein 90 alpha family class [K04079]
HSP90AA1 (103229726): heat shock protein 90 alpha family class [K04079]
103236665: heat shock protein HSP 90-alpha-like [K04079]
EGF (103236114): epidermal growth factor [K04357]
PDGFA (103246906): platelet derived growth factor subunit [K04359]
EGFR (103226055): epidermal growth factor receptor [K04361; EC 2.7.10.1]
FGFR1 (103215648): fibroblast growth factor receptor 1 [K04362; EC 2.7.10.1]
PDGFRA (103235675): platelet derived growth factor receptor alpha [K04363; EC 2.7.10.1]
GRB2 (103243048): growth factor receptor bound protein 2 [K04364]
BRAF (103227022): B-Raf proto-oncogene, serine/threonine kinase [K04365; EC 2.7.11.1]
RAF1 (103228031): Raf-1 proto-oncogene, serine/threonine kinase [K04366; EC 2.7.11.1]
MAP2K1 (103245451): mitogen-activated protein kinase kinase 1 [K04368; EC 2.7.12.2]
MAP2K2 (103233717): mitogen-activated protein kinase kinase 2 [K04369; EC 2.7.12.2]
MAPK1 (103222941): mitogen-activated protein kinase 1 [K04371; EC 2.7.11.24]
MAPK3 (103230532): mitogen-activated protein kinase 3 [K04371; EC 2.7.11.24]
ATF4 (103223345): activating transcription factor 4 [K04374]
IL1R2 (103241146): interleukin 1 receptor type 2 [K04387]
CASP9 (103225550): caspase 9 [K04399; EC 3.4.22.62]
TP53 (103242323): tumor protein p53 [K04451]
AKT1 (103229784): AKT serine/threonine kinase 1 [K04456; EC 2.7.11.1]
AKT3 (103230869): AKT serine/threonine kinase 3 [K04456; EC 2.7.11.1]
AKT2 (103234702): AKT serine/threonine kinase 2 [K04456; EC 2.7.11.1]
CHUK (103216382): conserved helix-loop-helix ubiquitous kinase [K04467; EC 2.7.11.10]
TCF7L1 (103219950): transcription factor 7 like 1 [K04490]
TCF7L2 (103216817): transcription factor 7 like 2 [K04491]
LEF1 (103236088): lymphoid enhancer binding factor 1 [K04492]
EP300 (103223371): E1A binding protein p300 [K04498; EC 2.3.1.48]
CREBBP (103231770): CREB binding protein [K04498; EC 2.3.1.48]
CCND1 (103246489): cyclin D1 [K04503]
INS (103239029): insulin [K04526]
GRM1 (103240205): glutamate metabotropic receptor 1 [K04603]
GRM5 (103248193): glutamate metabotropic receptor 5 [K04604]
NFKBIA (103228823): NFKB inhibitor alpha [K04734]
RELA (103227364): RELA proto-oncogene, NF-kB subunit [K04735]
ERBB2 (103243533): erb-b2 receptor tyrosine kinase 2 [K05083; EC 2.7.10.1]
INSRR (103223822): insulin receptor related receptor [K05086; EC 2.7.10.1]
IGF1R (103231259): insulin like growth factor 1 receptor [K05087; EC 2.7.10.1]
PDGFRB (103244790): platelet derived growth factor receptor beta [K05089; EC 2.7.10.1]
FGFR2 (103216628): fibroblast growth factor receptor 2 [K05093; EC 2.7.10.1]
PDGFC (103236438): platelet derived growth factor [K05450]
PDGFD (103248362): platelet derived growth factor [K05450]
IGF1 (103238957): insulin like growth factor 1 [K05459]
CREB1 (103217717): cAMP responsive element binding protein 1 [K05870]
PDPK1 (103247598): 3-phosphoinositide dependent protein kinase 1 [K06276; EC 2.7.11.1]
RB1 (103214406): RB transcriptional corepressor 1 [K06618]
E2F3 (103222084): E2F transcription factor 3 [K06620]
CDKN1B (103218647): cyclin dependent kinase inhibitor 1B [K06624]
CDKN1A (103221583): cyclin dependent kinase inhibitor 1A [K06625]
CCNE1 (103235482): cyclin E1 [K06626]
CCNE2 (103237156): cyclin E2 [K06626]
MDM2 (103238687): MDM2 proto-oncogene [K06643; EC 2.3.2.27]
FOXO1 (103214322): forkhead box O1 [K07201]
MTOR (103225615): mechanistic target of rapamycin [K07203; EC 2.7.11.1]
IKBKB (103215686): inhibitor of nuclear factor kappa [K07209; EC 2.7.11.10]
IKBKG (103232832): inhibitor of nuclear factor kappa [K07210]
KRAS (103218763): KRAS proto-oncogene, GTPase [K07827]
NRAS (103224167): neuroblastoma RAS viral oncogene homolog [K07828]
AR (103232105): androgen receptor [K08557]
TGFA (103220091): transforming growth factor alpha [K08774]
ARAF (103231895): A-Raf proto-oncogene, serine/threonine kinase [K08845; EC 2.7.11.1]
CREB5 (103226299): cAMP responsive element binding protein 5 [K09047]
CREB3 (103219209): cAMP responsive element binding protein 3 [K09048]
CREB3L4 (103223942): cAMP responsive element binding protein 3 like 4 [K09048]
CREB3L2 (103226974): cAMP responsive element binding protein 3 like 2 [K09048]
CREB3L3 (103233716): cAMP responsive element binding protein 3 like 3 [K09048]
CREB3L1 (103236571): cAMP responsive element binding protein 3 like 1 [K09048]
ZEB1 (103238084): zinc finger E-box binding homeobox 1 [K09299]
NKX3-1 (103215487): NK3 homeobox 1 [K09348]
E2F2 (103225395): E2F transcription factor 2 [K09389]
ERG (103218809): ERG, ETS transcription factor [K09435]
HSP90B1 (103238976): heat shock protein 90 beta family member 1 [K09487]
TMPRSS2 (103219191): transmembrane protease, serine 2 [K09633; EC 3.4.21.122]
SRD5A2 (103220536): steroid 5 alpha-reductase 2 [K12344; EC 1.3.1.22]
103247990: folate receptor gamma [K13649]
FOLR1 (103247991): folate receptor alpha [K13649]
FOLR2 (103247993): folate receptor beta [K13649]
FOLH1 (103248197): folate hydrolase 1B [K14592; EC 3.4.17.21]
SLC19A1 (103220170): solute carrier family 19 member 1 [K14609]
SLC46A1 (103242615): solute carrier family 46 member 1 [K14613]
ETV5 (103221101): ETS variant 5 [K15593]
SPINT1 (103245811): serine peptidase inhibitor, Kunitz type 1 [K15619]
PDGFB (103223339): platelet derived growth factor subunit [K17386]
E2F1 (103248605): E2F transcription factor 1 [K17454]
GSTP1 (103216679): glutathione S-transferase pi 1 [K23790; EC 2.5.1.18]
